RNA biosynthesis > RNA polymerase II-dependent transcription > transcription co-activation > SAGA complex > HAT histone acetyltransferase module > component SGF29
Zea mays, MapMan bin assignment (MapMan store resource 537)

Identifier: 15.3.4.3.1.4
Parent bin: RNA biosynthesis > RNA polymerase II-dependent transcription > transcription co-activation > SAGA complex > HAT histone acetyltransferase module

Genes assigned to this bin (1):
- LOC100273149 (uncharacterized LOC100273149)
